Adenosylcobalamin biosynthesis in Caulobacter vibrioides CB15

Class: Cofactor biosynthesis. Proteins placed by automatic annotation (unreviewed entries).

Sub-pathway: adenosylcobalamin from cob(II)yrinate a,c-diamide
Step 2 of 7: corrinoid adenosyltransferase (EC 2.5.1.17). Genes: CC_0729 (Q9AA77)
  2 cob(II)alamin + reduced [electron-transfer flavoprotein] + 2 ATP = 2 adenosylcob(III)alamin + 2 triphosphate + oxidized [electron-transfer flavoprotein] + 3 H(+) [RHEA:28671]
  2 cob(II)yrinate a,c diamide + reduced [electron-transfer flavoprotein] + 2 ATP = 2 adenosylcob(III)yrinate a,c-diamide + 2 triphosphate + oxidized [electron-transfer flavoprotein] + 3 H(+) [RHEA:11528]

Not placed at a step:
Other members. Genes: cobQ (CC_2694, Q9A4Y1), cobQ (CC_1751, Q9A7H2)
